Pathway: Ascorbate and aldarate metabolism - Mycobacterium orygis
KEGG pathway mory00053
Organism: Mycobacterium orygis (Prokaryotes > Bacteria > Actinomycetota > Mycobacterium)
Derived from the reference map by orthology, which does not show that the pathway is active here.
Only part of this genome's gene assignments is listed here.
Class: Metabolism > Carbohydrate metabolism

## Reactions
- UDP-glucose => UDP-glucuronate. UDP-glucose + H2O + 2 NAD+ <=> UDP-glucuronate + 2 NADH + 2 H+ (R00286, EC 1.1.1.22). Catalysed by UDPglucose 6-dehydrogenase: MO_000343.
- D-Glucuronolactone <=> D-Glucarate. D-Glucuronolactone + NAD+ + 2 H2O <=> D-Glucarate + NADH + H+ (R02957, EC 1.2.1.3). Catalysed by aldehyde dehydrogenase (NAD+): MO_000158, MO_000823.
- 2,5-Dioxopentanoate <=> 2-Oxoglutarate. 2,5-Dioxopentanoate + NADP+ + H2O <=> 2-Oxoglutarate + NADPH + H+ (R00264, EC 1.2.1.3). Catalysed by aldehyde dehydrogenase (NAD+): MO_000158, MO_000823.
